RNA processing > mRNA silencing > miRNA pathway > miRNA recruiting factor (AGO1/AGO10)
Erigeron canadensis, MapMan bin assignment (PLAZA 5.0)

Identifier: 16.9.2.7
Parent bin: RNA processing > mRNA silencing > miRNA pathway

Genes assigned to this bin (3):
- ECA238G1653
- ECA233G4174
- ECA236G1782
